AGORA2 Corynebacterium efficiens YS 314: genome-scale metabolic model of Corynebacterium efficiens YS 314 (version 2.01)
AGORA2 reconstructs the metabolism of human-associated microbes: drafts from KBase/ModelSEED refined with the DEMETER pipeline (Heinken et al. 2023, PMID 36658342).

The model has 1894 reactions, 1669 metabolites and 658 genes. Metabolites by compartment: cytosol 1237, extracellular space 432.

Subsystems (reactions, genes):
- Transport, extracellular: 444, 62
- Exchange/demand reaction: 442, 98
- Drug metabolism: 172, 4
- Glycerophospholipid metabolism: 118, 14
- Fatty acid synthesis: 90, 10
- Nucleotide interconversion: 46, 25
- Cell wall biosynthesis: 44, 18
- Valine, leucine, and isoleucine metabolism: 29, 23
- Glycolysis/gluconeogenesis: 25, 27
- Folate metabolism: 22, 19
- Citric acid cycle: 20, 12
- Methionine and cysteine metabolism: 20, 15
- Arginine and proline metabolism: 18, 21
- Peptide metabolism: 18, 4
- Ubiquinone and other terpenoid-quinone biosynthesis: 18, 6
- Terpenoid backbone biosynthesis: 18, 9
- Pentose phosphate pathway: 18, 15
- Vitamin B12 metabolism: 16, 8
- Reactions with no subsystem: 14, 25
- Vitamin B2 metabolism: 13, 10
- Histidine metabolism: 13, 16
- Purine synthesis: 12, 13
- Glycine, serine, alanine, and threonine metabolism: 12, 17
- Pyruvate metabolism: 11, 14
- NAD metabolism: 11, 10
- Phenylalanine metabolism: 11, 15
- Benzoate degradation: 10, 11
- CoA synthesis: 10, 10
- Heme synthesis: 10, 10
- Propanoate metabolism: 9, 10
- Tryptophan metabolism: 9, 12
- Aminosugar metabolism: 9, 11
- Thiamine metabolism: 9, 11
- Starch and sucrose metabolism: 9, 6
- Pyrimidine synthesis: 9, 13
- Pyrimidine catabolism: 9, 5
- Fatty acid oxidation: 8, 5
- Vitamin B6 metabolism: 7, 5
- Alanine and aspartate metabolism: 7, 7
- Glutamate metabolism: 7, 9
- Urea cycle: 6, 4
- Tyrosine metabolism: 5, 5
- Lysine metabolism: 5, 6
- Fructose and mannose metabolism: 5, 5
- Glyoxylate and dicarboxylate metabolism: 5, 6
- Purine catabolism: 4, 8
- Glutathione metabolism: 4, 5
- Beta-alanine metabolism: 4, 2
- Butanoate metabolism: 4, 6
- Nucleotide salvage pathway: 4, 5
- Biotin metabolism: 4, 4
- Sulfur metabolism: 4, 6
- Inositol phosphate metabolism: 4, 2
- Cholesterol metabolism: 3, 3
- Galactose metabolism: 3, 8
- Pentose and glucuronate interconversions: 3, 3
- Naphthalene degradation: 3, 1
- ROS detoxification: 3, 6
- Unassigned: 3, 3
- Polycyclic aromatic hydrocarbon degradation: 2, 1
- Aminobenzoate degradation: 2, 3
- Nucleotide sugar metabolism: 2, 2
- tRNA Charging: 2, 2
- Tetrahydrobiopterin metabolism: 2, 2
- Nitrogen metabolism: 2, 1
- Others: 2, 12
- Carbon fixation pathways in prokaryotes: 1, 4
- Plant polysaccharide degradation: 1, 0
- Miscellaneous: 1, 1
- Squalene and cholesterol synthesis: 1, 1
- Oxidative phosphorylation: 1, 1
- Lipoate metabolism: 1, 1
- Lipopolysaccharide biosynthesis: 1, 1